Organism: Chitinophaga skermanii. Proteins placed by automatic annotation (unreviewed entries).

Sub-pathway: 2-oxobutanoate from L-threonine
Step 1 of 1: threonine ammonia-lyase (EC 4.3.1.19). Genes: ilvA (LX64_03953, A0A327Q7H4)
  L-threonine = 2-oxobutanoate + NH4(+) [RHEA:22108]

Sub-pathway: L-isoleucine from 2-oxobutanoate
Step 1 of 4: acetolactate synthase (EC 2.2.1.6). Genes: LX64_03951 (A0A327Q6Y7), LX64_03950 (A0A327Q8V9)
  2 pyruvate + H(+) = (2S)-2-acetolactate + CO2 [RHEA:25249]
Step 3 of 4: dihydroxy-acid dehydratase (EC 4.2.1.9). Genes: ilvD (LX64_03949, A0A327QF01)
  (2R,3R)-2,3-dihydroxy-3-methylpentanoate = (S)-3-methyl-2-oxopentanoate + H2O [RHEA:27694]
  (2R)-2,3-dihydroxy-3-methylbutanoate = 3-methyl-2-oxobutanoate + H2O [RHEA:24809]
Step 4 of 4: branched-chain-amino-acid transaminase (EC 2.6.1.42). Genes: ilvE (LX64_03948, A0A327Q6Q0)
  L-isoleucine + 2-oxoglutarate = (S)-3-methyl-2-oxopentanoate + L-glutamate [RHEA:24801]
  L-leucine + 2-oxoglutarate = 4-methyl-2-oxopentanoate + L-glutamate [RHEA:18321]
  L-valine + 2-oxoglutarate = 3-methyl-2-oxobutanoate + L-glutamate [RHEA:24813]
Step 4 of 4: branched-chain-amino-acid transaminase (EC 2.6.1.42). Genes: LX64_04373 (A0A327Q6B7)
  L-isoleucine + 2-oxoglutarate = (S)-3-methyl-2-oxopentanoate + L-glutamate [RHEA:24801]
  L-valine + 2-oxoglutarate = 3-methyl-2-oxobutanoate + L-glutamate [RHEA:24813]
  L-leucine + 2-oxoglutarate = 4-methyl-2-oxopentanoate + L-glutamate [RHEA:18321]

Not placed at a step:
Other members. Genes: LX64_03952 (A0A327Q7A2)

Pathway: L-isoleucine biosynthesis (amino-acid biosynthesis) in Chitinophaga skermanii.
